L-arginine biosynthesis in Tremella mesenterica

Class: Amino-acid biosynthesis. Proteins placed by automatic annotation (unreviewed entries).

Sub-pathway: N(2)-acetyl-L-ornithine from L-glutamate
Step 1 of 4: amino-acid N-acetyltransferase (EC 2.3.1.1). Genes: M231_00790 (A0A4Q1BVE8)
  L-glutamate + acetyl-CoA = N-acetyl-L-glutamate + CoA + H(+) [RHEA:24292]
Step 1 of 4: amino-acid N-acetyltransferase (EC 2.3.1.1); glutamate N-acetyltransferase (EC 2.3.1.35). Genes: M231_06997 (A0A4Q1BD31)
  L-glutamate + acetyl-CoA = N-acetyl-L-glutamate + CoA + H(+) [RHEA:24292]
  N(2)-acetyl-L-ornithine + L-glutamate = N-acetyl-L-glutamate + L-ornithine [RHEA:15349]

Not placed at a step:
Other members. Genes: M231_03667 (A0A4Q1BMJ3), M231_03500 (A0A4Q1BNF8), M231_02080 (A0A4Q1BRM3)
